Glutathione metabolism in endosymbiont of Ridgeia piscesae

Class: Sulfur metabolism. Proteins placed by automatic annotation (unreviewed entries).

Member: glutathione gamma-glutamate hydrolase (EC 3.4.19.13); gamma-glutamyltransferase (EC 2.3.2.2). Genes: Ga0074115_1154 (A0A0T5YX85)
  an S-substituted glutathione + H2O = an S-substituted L-cysteinylglycine + L-glutamate [RHEA:59468]
  an N-terminal (5-L-glutamyl)-[peptide] + an alpha-amino acid = 5-L-glutamyl amino acid + an N-terminal L-alpha-aminoacyl-[peptide] [RHEA:23904]
  glutathione + H2O = L-cysteinylglycine + L-glutamate [RHEA:28807]
